Drug metabolism - other enzymes in Agathobaculum butyriciproducens (metagenomic species pangenome msp_0769)
Subsystem of Gut microbiome atlas model msp_0769, a genome-scale metabolic model of Agathobaculum butyriciproducens (metagenomic species pangenome msp_0769). It holds 10 reactions.
The model file names no subsystems; reactions are grouped by the subsystem or pathway that their identifiers have in BiGG, VMH, KEGG or MetaCyc, so a group may be only a fragment of its pathway.

- H2O + 2 H+ + 2-Fluoro-3-ureidopropionic acid => CO2 + NH3 + alpha-Fluoro-beta-alanine in the cytosol. alpha-fluoro-beta-ureidopropionic acid amidohydrolase (EC 3.5.1.6), no gene assigned.
- Ribose 1-phosphate + 5-FU <=> Phosphate + H+ + 5-Fluorouridine in the cytosol. 5-fluorouridine:phosphate alpha-D-ribosyltransferase (EC 2.4.2.3), no gene assigned.
- ATP + 5-Fluorouridine <=> ADP + 5-Fluorouridine monophosphate in the cytosol. ATP:5-fluorouridine 5'-phosphotransferase (EC 2.7.1.48), no gene assigned.
- PRPP + 5-FU => PPi + 5-Fluorouridine monophosphate in the cytosol. 5-fluorouridine monophosphate:diphosphate (EC 2.4.2.10), no gene assigned.
- PRPP + Mercaptopurine <=> PPi + 6-Thioinosine 5'-monophosphate in the cytosol. 6-thioinosine 5'-monophosphate:diphosphate (EC 2.4.2.8), no gene assigned.
- H2O + NAD + 6-Thioinosine 5'-monophosphate <=> NADH + H+ + 6-Thioxanthine 5'-monophosphate in the cytosol. 6-thioinosine 5'-monophosphate:NAD+ oxidoreductase (EC 1.1.1.205), no gene assigned.
- PRPP + 6-Methylmercaptopurine => PPi + 6-Methylthioinosine-5'-monophosphate in the cytosol. 6-methylthiopurine 5'-monophosphate ribonucleotide:diphosphate (EC 2.4.2.8), no gene assigned.
- PRPP + Thioguanine <=> PPi + 6-Thioguanosine monophosphate in the cytosol. 6-thioguanosine monophosphate:diphosphate (EC 2.4.2.8), no gene assigned.
- PPi + AMP + L-Glutamate + H+ + 6-Thioguanosine monophosphate => H2O + ATP + L-Glutamine + 6-Thioxanthine 5'-monophosphate in the cytosol. 6-thioxanthine 5'-monophosphate:L-glutamine amido-ligase (EC 6.3.5.2), no gene assigned.
- H2O + SN-38G => Glucuronate + SN-38 in the cytosol. SN38 glucuronide glucuronosohydrolase (EC 3.2.1.31), no gene assigned.